# RNA biosynthesis > RNA polymerase II-dependent transcription > transcription termination > R-loop removal > type-1A topoisomerase (TOP3b)

Organism: Trochodendron aralioides
Source: MapMan bin assignment (PLAZA 5.0)

Genes assigned to this bin (1):
- TAR365G1258

Identifier: 15.3.6.2.3
Parent bin: RNA biosynthesis > RNA polymerase II-dependent transcription > transcription termination > R-loop removal
